A KEGG organism pathway
Organism: Roseobacter fucihabitans (Prokaryotes > Bacteria > Alphaproteobacteria > Roseobacter)
The steps and any description are KEGG's general ones. This genome's genes are matched to them by orthology.

[Reaction sequence 1 (genes listed for only part of it)]
1) 5-Phospho-alpha-D-ribose 1-diphosphate <=> 1-(5-Phospho-D-ribosyl)-ATP. 1-(5-Phospho-D-ribosyl)-ATP + Diphosphate <=> ATP + 5-Phospho-alpha-D-ribose 1-diphosphate (R01071, EC 2.4.2.17). Catalysed by ATP phosphoribosyltransferase: hisG (ROLI_033710); ATP phosphoribosyltransferase regulatory subunit: hisZ (ROLI_033720).
2) 1-(5-Phospho-D-ribosyl)-ATP => Phosphoribosyl-AMP. 1-(5-Phospho-D-ribosyl)-ATP + H2O <=> Phosphoribosyl-AMP + Diphosphate (R04035, EC 3.6.1.31). Catalysed by phosphoribosyl-ATP pyrophosphohydrolase: hisE (ROLI_009800).
3) Phosphoribosyl-AMP => 5-(5-Phospho-D-ribosylaminoformimino)-1-(5-phosphoribosyl)-imidazole-4-carboxamide. Phosphoribosyl-AMP + H2O <=> 5-(5-Phospho-D-ribosylaminoformimino)-1-(5-phosphoribosyl)-imidazole-4-carboxamide (R04037, EC 3.5.4.19). Catalysed by phosphoribosyl-AMP cyclohydrolase: hisI (ROLI_023240).
4) 5-(5-Phospho-D-ribosylaminoformimino)-1-(5-phosphoribosyl)-imidazole-4-carboxamide <=> N-(5'-Phospho-D-1'-ribulosylformimino)-5-amino-1-(5''-phospho-D-ribosyl)-4-imidazolecarboxamide (R04640, EC 5.3.1.16). Catalysed by phosphoribosylformimino-5-aminoimidazole carboxamide ribotide isomerase: hisA (ROLI_009830).
5) N-(5'-Phospho-D-1'-ribulosylformimino)-5-amino-1-(5''-phospho-D-ribosyl)-4-imidazolecarboxamide => D-erythro-1-(Imidazol-4-yl)glycerol 3-phosphate. N-(5'-Phospho-D-1'-ribulosylformimino)-5-amino-1-(5''-phospho-D-ribosyl)-4-imidazolecarboxamide + L-Glutamine <=> D-erythro-1-(Imidazol-4-yl)glycerol 3-phosphate + 1-(5'-Phosphoribosyl)-5-amino-4-imidazolecarboxamide + L-Glutamate (R04558, EC 4.3.2.10). Catalysed by imidazole glycerol-phosphate synthase subunit HisF: hisF (ROLI_009810); imidazole glycerol-phosphate synthase subunit HisH: hisH (ROLI_009850).
6) D-erythro-1-(Imidazol-4-yl)glycerol 3-phosphate => 3-(Imidazol-4-yl)-2-oxopropyl phosphate. D-erythro-1-(Imidazol-4-yl)glycerol 3-phosphate <=> 3-(Imidazol-4-yl)-2-oxopropyl phosphate + H2O (R03457, EC 4.2.1.19). Catalysed by imidazoleglycerol-phosphate dehydratase: hisB (ROLI_009860).
7) 3-(Imidazol-4-yl)-2-oxopropyl phosphate <=> L-Histidinol phosphate. L-Histidinol phosphate + 2-Oxoglutarate <=> 3-(Imidazol-4-yl)-2-oxopropyl phosphate + L-Glutamate (R03243, EC 2.6.1.9). Catalysed by histidinol-phosphate aminotransferase: hisC_2 (ROLI_025300), hisC_3 (ROLI_035620).
8) L-Histidinol phosphate => L-Histidinol. Reaction R03013. No gene is listed for this step.
9) L-Histidinol => L-Histidinal. L-Histidinol + NAD+ <=> L-Histidinal + NADH + H+ (R03012, EC 1.1.1.23). Catalysed by histidinol dehydrogenase: hisD (ROLI_006080).
10) L-Histidinal => L-Histidine. L-Histidinal + H2O + NAD+ <=> L-Histidine + NADH + H+ (R01163, EC 1.1.1.23). Catalysed by histidinol dehydrogenase: hisD.

[Further reactions]
N-Formimino-L-glutamate => N-Formyl-L-glutamate. N-Formimino-L-glutamate + H2O <=> N-Formyl-L-glutamate + Ammonia (R02286, EC 3.5.3.13). Catalysed by formimidoylglutamate deiminase: ROLI_006540.
N-Formyl-L-glutamate => L-Glutamate. N-Formyl-L-glutamate + H2O <=> Formate + L-Glutamate (R00525, EC 3.5.1.68). Catalysed by N-formylglutamate deformylase: ROLI_026550.
Imidazole-4-acetaldehyde => Imidazole-4-acetate. Imidazole-4-acetaldehyde + NAD+ + H2O <=> Imidazole-4-acetate + NADH + H+ (R04065, EC 1.2.1.3). Catalysed by aldehyde dehydrogenase (NAD+): ald_2 (ROLI_003660), betB_1 (ROLI_003940), puuC_1 (ROLI_010250).
N-Methylhistamine => Methylimidazole acetaldehyde. N-Methylhistamine + H2O + Oxygen <=> Methylimidazole acetaldehyde + Ammonia + Hydrogen peroxide (R04674, EC 1.4.3.4). Catalysed by monoamine oxidase: ROLI_013720, ROLI_013790.

Name of this pathway: Histidine metabolism - Roseobacter fucihabitans
KEGG pathway rfu00340
Class: Metabolism > Amino acid metabolism
